FAD biosynthesis in Citrifermentans bremense

Class: Cofactor biosynthesis. Proteins placed by automatic annotation (unreviewed entries).

Sub-pathway: FAD from FMN
Step 1 of 1: FAD synthase (EC 2.7.7.2); riboflavin kinase (EC 2.7.1.26). Genes: GEOBRER4_n1718 (A0A6S6LY10)
  FMN + ATP + H(+) = FAD + diphosphate [RHEA:17237]
  riboflavin + ATP = FMN + ADP + H(+) [RHEA:14357]
